AGORA2 Weissella koreensis KCTC 3621: Squalene and cholesterol synthesis
Organism: Weissella koreensis KCTC 3621
5 reactions and 5 genes.

- CoA + H+ + Hydroxymethylglutaryl-CoA <=> Acetoacetyl-CoA + Acetyl-CoA + H2O in the cytosol. Hydroxymethylglutaryl CoA synthase (EC 2.3.3.10), encoded by JC2156_RS02125. MetaNetX MNXR100660.
- ATP + (R)-mevalonate => (R)-5-phosphonatomevalonate(3-) + ADP + H+ in the cytosol. Mevalonate Kinase (ATP) Cytosol, encoded by JC2156_RS02620. MetaNetX MNXR3507.
- (R)-5-phosphonatomevalonate(3-) + ATP => (R)-5-Diphosphomevalonate + ADP in the cytosol. Phosphomevalonate Kinase, Cytosol, encoded by JC2156_RS02610. MetaNetX MNXR69766.
- (R)-5-Diphosphomevalonate + ATP => ADP + CO2 + Isopentenyl diphosphate + phosphate in the cytosol. Diphosphomevalonate Decarboxylase, Cytosol, encoded by JC2156_RS02615. MetaNetX MNXR68753.
- Isopentenyl diphosphate <=> Dimethylallyl diphosphate in the cytosol. Isopentenyl-Diphosphate D-Isomerase (EC 5.3.3.2), encoded by JC2156_RS02605. Rhea 23287; KEGG R01123; MetaNetX MNXR100796.